Organism: Cucumis sativus L.
Source: MapMan bin assignment (PLAZA 5.0)

Genes assigned to this bin (4):
CsaV3_3G018860, CsaV3_5G025090, CsaV3_5G038230, CsaV3_6G037340

MapMan bin: Vesicle trafficking > ER export trafficking > protein cargo receptor activities > P24 GPI-anchor protein cargo receptor complex > component p24-delta
Identifier: 22.1.2.1.2
Parent bin: Vesicle trafficking > ER export trafficking > protein cargo receptor activities > P24 GPI-anchor protein cargo receptor complex
